# Fatty acid elongation - Eleginops maclovinus (Patagonian blennie)
KEGG pathway emac00062
Organism: Eleginops maclovinus (Patagonian blennie) (Eukaryotes > Animals > Fishes > other Teleostei)
Projected from a reference pathway through KEGG orthologs, so not all of it need apply to this organism.
Class: Metabolism > Lipid metabolism

Fatty acid elongation in mitochondria (module M00085, complete in this genome):
(1) Acyl-CoA + Acetyl-CoA => 3-Oxoacyl-CoA. Acyl-CoA + Acetyl-CoA <=> CoA + 3-Oxoacyl-CoA (R00391, EC 2.3.1.16). Catalysed by acetyl-CoA acyltransferase 2: acaa2 (134874070); acetyl-CoA acyltransferase: hadhb (134876830).
(2) 3-Oxoacyl-CoA <=> (3S)-3-Hydroxyacyl-CoA. (3S)-3-Hydroxyacyl-CoA + NAD+ <=> 3-Oxoacyl-CoA + NADH + H+ (R01778, EC 1.1.1.211, 1.1.1.35). Catalysed by 3-hydroxyacyl-CoA dehydrogenase: hadh (134864345); enoyl-CoA hydratase / long-chain 3-hydroxyacyl-CoA dehydrogenase: hadhab (134881425).
(3) (3S)-3-Hydroxyacyl-CoA <=> trans-2,3-Dehydroacyl-CoA. (3S)-3-Hydroxyacyl-CoA <=> trans-2,3-Dehydroacyl-CoA + H2O (R02685, EC 4.2.1.17). Catalysed by enoyl-CoA hydratase: echs1 (134858507); enoyl-CoA hydratase / long-chain 3-hydroxyacyl-CoA dehydrogenase: hadhab.
(4) trans-2,3-Dehydroacyl-CoA => Acyl-CoA. Acyl-CoA + NADP+ <=> trans-2,3-Dehydroacyl-CoA + NADPH + H+ (R07162, EC 1.3.1.38). Catalysed by mitochondrial enoyl-[acyl-carrier protein] reductase / trans-2-enoyl-CoA reductase: mecr (134861443).
(5) From the substrate of step 1: Butanoyl-CoA + Acetyl-CoA => 3-Oxohexanoyl-CoA. Acetyl-CoA + Butanoyl-CoA <=> CoA + 3-Oxohexanoyl-CoA (R01177, EC 2.3.1.16). Catalysed by acetyl-CoA acyltransferase 2: acaa2; acetyl-CoA acyltransferase: hadhb.
(6) 3-Oxohexanoyl-CoA <=> (S)-Hydroxyhexanoyl-CoA. (S)-Hydroxyhexanoyl-CoA + NAD+ <=> 3-Oxohexanoyl-CoA + NADH + H+ (R04748, EC 1.1.1.211, 1.1.1.35). Catalysed by 3-hydroxyacyl-CoA dehydrogenase: hadh; enoyl-CoA hydratase / long-chain 3-hydroxyacyl-CoA dehydrogenase: hadhab.
(7) (S)-Hydroxyhexanoyl-CoA <=> trans-Hex-2-enoyl-CoA. (S)-Hydroxyhexanoyl-CoA <=> trans-Hex-2-enoyl-CoA + H2O (R04749, EC 4.2.1.17). Catalysed by enoyl-CoA hydratase: echs1; enoyl-CoA hydratase / long-chain 3-hydroxyacyl-CoA dehydrogenase: hadhab.
(8) trans-Hex-2-enoyl-CoA => Hexanoyl-CoA. trans-Hex-2-enoyl-CoA + NADPH + H+ <=> Hexanoyl-CoA + NADP+ (R06985, EC 1.3.1.38). Catalysed by mitochondrial enoyl-[acyl-carrier protein] reductase / trans-2-enoyl-CoA reductase: mecr.
(9) Hexanoyl-CoA + Acetyl-CoA => 3-Oxooctanoyl-CoA. Hexanoyl-CoA + Acetyl-CoA <=> CoA + 3-Oxooctanoyl-CoA (R04747, EC 2.3.1.16). Catalysed by acetyl-CoA acyltransferase 2: acaa2; acetyl-CoA acyltransferase: hadhb.
(10) 3-Oxooctanoyl-CoA <=> (S)-3-Hydroxyoctanoyl-CoA. (S)-3-Hydroxyoctanoyl-CoA + NAD+ <=> 3-Oxooctanoyl-CoA + NADH + H+ (R04745, EC 1.1.1.211, 1.1.1.35). Catalysed by 3-hydroxyacyl-CoA dehydrogenase: hadh; enoyl-CoA hydratase / long-chain 3-hydroxyacyl-CoA dehydrogenase: hadhab.
(11) (S)-3-Hydroxyoctanoyl-CoA <=> trans-Oct-2-enoyl-CoA. (S)-3-Hydroxyoctanoyl-CoA <=> trans-Oct-2-enoyl-CoA + H2O (R04746, EC 4.2.1.17). Catalysed by enoyl-CoA hydratase: echs1; enoyl-CoA hydratase / long-chain 3-hydroxyacyl-CoA dehydrogenase: hadhab.
(12) trans-Oct-2-enoyl-CoA => Octanoyl-CoA. Octanoyl-CoA + NADP+ <=> trans-Oct-2-enoyl-CoA + NADPH + H+ (R03776, EC 1.3.1.38). Catalysed by mitochondrial enoyl-[acyl-carrier protein] reductase / trans-2-enoyl-CoA reductase: mecr.
(13) Octanoyl-CoA + Acetyl-CoA => 3-Oxodecanoyl-CoA. Octanoyl-CoA + Acetyl-CoA <=> CoA + 3-Oxodecanoyl-CoA (R03778, EC 2.3.1.16). Catalysed by acetyl-CoA acyltransferase 2: acaa2; acetyl-CoA acyltransferase: hadhb.
(14) 3-Oxodecanoyl-CoA <=> (S)-Hydroxydecanoyl-CoA. (S)-Hydroxydecanoyl-CoA + NAD+ <=> 3-Oxodecanoyl-CoA + NADH + H+ (R04743, EC 1.1.1.211, 1.1.1.35). Catalysed by 3-hydroxyacyl-CoA dehydrogenase: hadh; enoyl-CoA hydratase / long-chain 3-hydroxyacyl-CoA dehydrogenase: hadhab.
(15) (S)-Hydroxydecanoyl-CoA <=> trans-Dec-2-enoyl-CoA. (S)-Hydroxydecanoyl-CoA <=> trans-Dec-2-enoyl-CoA + H2O (R04744, EC 4.2.1.17). Catalysed by enoyl-CoA hydratase: echs1; enoyl-CoA hydratase / long-chain 3-hydroxyacyl-CoA dehydrogenase: hadhab.
(16) trans-Dec-2-enoyl-CoA => Decanoyl-CoA. Decanoyl-CoA + NADP+ <=> trans-Dec-2-enoyl-CoA + NADPH + H+ (R04753, EC 1.3.1.38). Catalysed by mitochondrial enoyl-[acyl-carrier protein] reductase / trans-2-enoyl-CoA reductase: mecr.
(17) Decanoyl-CoA + Acetyl-CoA => 3-Oxododecanoyl-CoA. Decanoyl-CoA + Acetyl-CoA <=> CoA + 3-Oxododecanoyl-CoA (R04742, EC 2.3.1.16). Catalysed by acetyl-CoA acyltransferase 2: acaa2; acetyl-CoA acyltransferase: hadhb.
(18) 3-Oxododecanoyl-CoA <=> (S)-3-Hydroxydodecanoyl-CoA. (S)-3-Hydroxydodecanoyl-CoA + NAD+ <=> 3-Oxododecanoyl-CoA + NADH + H+ (R04741, EC 1.1.1.211, 1.1.1.35). Catalysed by 3-hydroxyacyl-CoA dehydrogenase: hadh; enoyl-CoA hydratase / long-chain 3-hydroxyacyl-CoA dehydrogenase: hadhab.
(19) (S)-3-Hydroxydodecanoyl-CoA <=> 2-trans-Dodecenoyl-CoA. (S)-3-Hydroxydodecanoyl-CoA <=> 2-trans-Dodecenoyl-CoA + H2O (R04170, EC 4.2.1.17). Catalysed by enoyl-CoA hydratase: echs1; enoyl-CoA hydratase / long-chain 3-hydroxyacyl-CoA dehydrogenase: hadhab.
(20) 2-trans-Dodecenoyl-CoA => Lauroyl-CoA. Lauroyl-CoA + NADP+ <=> 2-trans-Dodecenoyl-CoA + NADPH + H+ (R03856, EC 1.3.1.38). Catalysed by mitochondrial enoyl-[acyl-carrier protein] reductase / trans-2-enoyl-CoA reductase: mecr.
(21) Lauroyl-CoA + Acetyl-CoA => 3-Oxotetradecanoyl-CoA. Lauroyl-CoA + Acetyl-CoA <=> CoA + 3-Oxotetradecanoyl-CoA (R03858, EC 2.3.1.16). Catalysed by acetyl-CoA acyltransferase 2: acaa2; acetyl-CoA acyltransferase: hadhb.
(22) 3-Oxotetradecanoyl-CoA <=> (S)-3-Hydroxytetradecanoyl-CoA. (S)-3-Hydroxytetradecanoyl-CoA + NAD+ <=> 3-Oxotetradecanoyl-CoA + NADH (R04739, EC 1.1.1.211, 1.1.1.35). Catalysed by 3-hydroxyacyl-CoA dehydrogenase: hadh; enoyl-CoA hydratase / long-chain 3-hydroxyacyl-CoA dehydrogenase: hadhab.
(23) (S)-3-Hydroxytetradecanoyl-CoA <=> trans-Tetradec-2-enoyl-CoA. (S)-3-Hydroxytetradecanoyl-CoA <=> trans-Tetradec-2-enoyl-CoA + H2O (R04740, EC 4.2.1.17). Catalysed by enoyl-CoA hydratase: echs1; enoyl-CoA hydratase / long-chain 3-hydroxyacyl-CoA dehydrogenase: hadhab.
(24) trans-Tetradec-2-enoyl-CoA => Tetradecanoyl-CoA. Tetradecanoyl-CoA + NADP+ <=> trans-Tetradec-2-enoyl-CoA + NADPH + H+ (R03989, EC 1.3.1.38). Catalysed by mitochondrial enoyl-[acyl-carrier protein] reductase / trans-2-enoyl-CoA reductase: mecr.
(25) Tetradecanoyl-CoA + Acetyl-CoA => 3-Oxopalmitoyl-CoA. Tetradecanoyl-CoA + Acetyl-CoA <=> CoA + 3-Oxopalmitoyl-CoA (R03991, EC 2.3.1.16). Catalysed by acetyl-CoA acyltransferase 2: acaa2; acetyl-CoA acyltransferase: hadhb.
(26) 3-Oxopalmitoyl-CoA <=> (S)-3-Hydroxyhexadecanoyl-CoA. (S)-3-Hydroxyhexadecanoyl-CoA + NAD+ <=> 3-Oxopalmitoyl-CoA + NADH + H+ (R04737, EC 1.1.1.211, 1.1.1.35). Catalysed by 3-hydroxyacyl-CoA dehydrogenase: hadh; enoyl-CoA hydratase / long-chain 3-hydroxyacyl-CoA dehydrogenase: hadhab.
(27) (S)-3-Hydroxyhexadecanoyl-CoA <=> trans-Hexadec-2-enoyl-CoA. (S)-3-Hydroxyhexadecanoyl-CoA <=> trans-Hexadec-2-enoyl-CoA + H2O (R04738, EC 4.2.1.17). Catalysed by enoyl-CoA hydratase: echs1; enoyl-CoA hydratase / long-chain 3-hydroxyacyl-CoA dehydrogenase: hadhab.
(28) trans-Hexadec-2-enoyl-CoA => Palmitoyl-CoA. Palmitoyl-CoA + NADP+ <=> trans-Hexadec-2-enoyl-CoA + NADPH + H+ (R01278, EC 1.3.1.38). Catalysed by mitochondrial enoyl-[acyl-carrier protein] reductase / trans-2-enoyl-CoA reductase: mecr.

Further reactions:
  Palmitoyl-CoA => Hexadecanoic acid. Palmitoyl-CoA + H2O <=> CoA + Hexadecanoic acid (R01274, EC 3.1.2.2, 3.1.2.22). Catalysed by acyl-coenzyme A thioesterase 1/2/4: 134866232, acot20 (134877334), 134879082, 134879090; palmitoyl-protein thioesterase: 134861586, ppt1 (134874466), ppt2b (134875398); acyl-coenzyme A thioesterase 7: acot7 (134869875).
  Malonyl-CoA + Very-long-chain acyl-CoA => Very-long-chain 3-oxoacyl-CoA. Very-long-chain acyl-CoA + Malonyl-CoA <=> Very-long-chain 3-oxoacyl-CoA + CO2 + CoA (R10825, EC 2.3.1.199). Catalysed by elongation of very long chain fatty acids protein 6: 134858693, elovl6 (134859984), 134870857; elongation of very long chain fatty acids protein 5: elovl5 (134858506); elongation of very long chain fatty acids protein 1: 134866118, elovl1b (134869581); elongation of very long chain fatty acids protein 4: elovl4a (134862191), elovl8a (134866113), 134869251, elovl8b (134869776), 134877296; elongation of very long chain fatty acids protein 7: elovl7a (134873583).
  Very-long-chain 3-oxoacyl-CoA => Very-long-chain (3R)-3-hydroxyacyl-CoA. Very-long-chain (3R)-3-hydroxyacyl-CoA + NADP+ <=> Very-long-chain 3-oxoacyl-CoA + NADPH + H+ (R10826, EC 1.1.1.330). Catalysed by 17beta-estradiol 17-dehydrogenase / very-long-chain 3-oxoacyl-CoA reductase: hsd17b12b (134863336), hsd20b2 (134872190), hsd17b12a (134884125).
  Very-long-chain (3R)-3-hydroxyacyl-CoA => Very-long-chain trans-2,3-dehydroacyl-CoA. Very-long-chain (3R)-3-hydroxyacyl-CoA <=> Very-long-chain trans-2,3-dehydroacyl-CoA + H2O (R10827, EC 4.2.1.134). Catalysed by very-long-chain (3R)-3-hydroxyacyl-CoA dehydratase: 134863792, hacd2 (134867562), hacd4 (134875784), hacd3 (134878527), hacd1 (134883977).
  Very-long-chain trans-2,3-dehydroacyl-CoA => Long-chain acyl-CoA. Very-long-chain acyl-CoA + NADP+ <=> Very-long-chain trans-2,3-dehydroacyl-CoA + NADPH + H+ (R10828, EC 1.3.1.93). Catalysed by very-long-chain enoyl-CoA reductase: tecrb (134864830), tecra (134877555), tecrl2a (134884110).
  Long-chain acyl-CoA => Long-chain fatty acid. Long-chain acyl-CoA + H2O <=> Long-chain fatty acid + CoA (R09450, EC 3.1.2.2). Catalysed by acyl-coenzyme A thioesterase 1/2/4: 134866232, acot20, 134879082, 134879090; acyl-coenzyme A thioesterase THEM4: them4 (134861036); acyl-coenzyme A thioesterase 7: acot7; acyl-coenzyme A thioesterase MBLAC2: mblac2 (134873903).

Modules complete in this genome:
  Fatty acid elongation in endoplasmic reticulum (M00415)
  Fatty acid elongation in mitochondria (M00085)
